Protein ubiquitination in Hypholoma sublateritium FD-334 SS-4

Class: Protein modification. Proteins placed by automatic annotation (unreviewed entries).

Other members. Genes: HYPSUDRAFT_65431 (A0A0D2LBC8), HYPSUDRAFT_37860 (A0A0D2LD87), HYPSUDRAFT_796878 (A0A0D2LJZ8), HYPSUDRAFT_194795 (A0A0D2LVF5), HYPSUDRAFT_141061 (A0A0D2MCL2), HYPSUDRAFT_44931 (A0A0D2NIP9), HYPSUDRAFT_141681 (A0A0D2NPL6), HYPSUDRAFT_42388 (A0A0D2NR70), HYPSUDRAFT_34884 (A0A0D2PA37), HYPSUDRAFT_882308 (A0A0D2PAD9), HYPSUDRAFT_36956 (A0A0D2PBZ2), HYPSUDRAFT_198170 (A0A0D2PFQ6), HYPSUDRAFT_43786 (A0A0D2PIQ4), HYPSUDRAFT_42648 (A0A0D2PLP6)
